Isoleucine, leucine, valine biosynthesis in Luteimicrobium xylanilyticum HY-24

Genome GCF_009429125.1 (Actinomycetota); 10 of 11 orthologous groups present.

- IlvA, Threonine deaminase (COG1171; EC 4.3.1.19): KDY119_RS13465 (WP_036946881.1, 411 aa)
- IlvB, Acetolactate synthase large subunit (COG0028; EC 2.2.1.6): KDY119_RS00820 (WP_051136871.1, 593 aa), KDY119_RS09925 (WP_036949971.1, 579 aa), KDY119_RS11950 (WP_153022356.1, 636 aa), KDY119_RS14060 (WP_227994354.1, 557 aa), KDY119_RS15230 (WP_036947426.1, 554 aa)
- IlvH, Acetolactate synthase small subunit (COG0440; EC 2.2.1.6): KDY119_RS11945 (WP_036949314.1, 174 aa)
- IlvC, Ketol-acid reductoisomerase (COG0059; EC 1.1.1.86): KDY119_RS11940 (WP_036949319.1, 342 aa)
- IlvD, Dihydroxyacid dehydratase (COG0129; EC 4.2.1.9): KDY119_RS08775 (WP_036950995.1, 623 aa), KDY119_RS11955 (WP_036949308.1, 564 aa)
- LeuA, Isopropylmalate synthase (COG0119; EC 2.3.3.13): KDY119_RS10915 (WP_036950657.1, 583 aa), KDY119_RS11900 (WP_036949339.1, 535 aa)
- LeuC, 3-isopropylmalate dehydratase large subunit (COG0065; EC 4.2.1.33): KDY119_RS11770 (WP_036949397.1, 511 aa)
- LeuD, 3-isopropylmalate dehydratase small subunit (COG0066; EC 4.2.1.33): KDY119_RS11765 (WP_036949399.1, 212 aa)
- IlvE, Branched-chain amino acid aminotransferase (COG0115; EC 2.6.1.42): KDY119_RS01470 (WP_153021836.1, 369 aa), KDY119_RS09555 (WP_036950050.1, 284 aa), KDY119_RS11925 (WP_036949324.1, 366 aa)
- AspB, Alanine aminotransferase (COG0436; EC 2.6.1.2): KDY119_RS05550 (WP_036951992.1, 378 aa), KDY119_RS06000 (WP_036951832.1, 412 aa), KDY119_RS14205 (WP_036947144.1, 397 aa), KDY119_RS18420 (WP_036955419.1, 403 aa)
Not found in this genome: TyrB (COG1448)
